A KEGG organism pathway
Organism: Methylococcus sp. EFPC2 (Prokaryotes > Bacteria > other Gammaproteobacteria > Methylococcus)
Derived from the reference map by orthology, which does not show that the pathway is active here.
Only part of this genome's gene assignments is listed here.

## Reactions
UDP-alpha-D-galactose <=> UDP-glucose. UDP-glucose <=> UDP-alpha-D-galactose (R00291, EC 5.1.3.2). Catalysed by UDP-glucose 4-epimerase: galE (JWZ97_08545).
alpha-D-Glucose <=> alpha-D-Glucose 6-phosphate. ATP + alpha-D-Glucose <=> ADP + alpha-D-Glucose 6-phosphate (R01786, EC 2.7.1.2). Catalysed by glucokinase: glk (JWZ97_03875).
D-Glucose 1-phosphate <=> UDP-glucose. UTP + D-Glucose 1-phosphate <=> Diphosphate + UDP-glucose (R00289, EC 2.7.7.9). Catalysed by UTP--glucose-1-phosphate uridylyltransferase: galU (JWZ97_02760), galU (JWZ97_10385).

The pathway described above: Galactose metabolism - Methylococcus sp. EFPC2
KEGG pathway meef00052
Class: Metabolism > Carbohydrate metabolism
